Organism: Enorma shizhengliae. Proteins placed by automatic annotation (unreviewed entries).

Sub-pathway: sn-glycerol 3-phosphate from glycerol
Step 1 of 1: glycerol kinase (EC 2.7.1.30). Genes: glpK (GJE22_00095, A0A7K0G6M7)
  glycerol + ATP = sn-glycerol 3-phosphate + ADP + H(+) [RHEA:21644]

Pathway: glycerol degradation via glycerol kinase pathway (polyol metabolism) in Enorma shizhengliae.
